Organism: Halalkalicoccus paucihalophilus. Proteins placed by automatic annotation (unreviewed entries).

Sub-pathway: L-leucine from 3-methyl-2-oxobutanoate
Step 2 of 4: 3-isopropylmalate dehydratase (EC 4.2.1.33). Genes: hacA (HAPAU_22370, A0A151AD71), leuD (HAPAU_22380, A0A151AD76)
  (2R,3S)-3-isopropylmalate = (2S)-2-isopropylmalate [RHEA:32287]
Step 4 of 4: branched-chain-amino-acid transaminase (EC 2.6.1.42). Genes: ilvE (HAPAU_27650, A0A151ABW5)
  L-leucine + 2-oxoglutarate = 4-methyl-2-oxopentanoate + L-glutamate [RHEA:18321]
  L-valine + 2-oxoglutarate = 3-methyl-2-oxobutanoate + L-glutamate [RHEA:24813]
  L-isoleucine + 2-oxoglutarate = (S)-3-methyl-2-oxopentanoate + L-glutamate [RHEA:24801]

Pathway: L-leucine biosynthesis (amino-acid biosynthesis) in Halalkalicoccus paucihalophilus.
